Organism: Ascochyta rabiei. Proteins placed by automatic annotation (unreviewed entries).

Other members. Genes: ST47_g3748 (A0A163H168)

Pathway: protein lipoylation via exogenous pathway (protein modification) in Ascochyta rabiei.
